L-serine biosynthesis in Micrococcus flavus

Class: Amino-acid biosynthesis. Proteins placed by automatic annotation (unreviewed entries).

Sub-pathway: L-serine from 3-phospho-D-glycerate
Step 1 of 3: phosphoglycerate dehydrogenase (EC 1.1.1.95); 2-oxoglutarate reductase (EC 1.1.1.399). Genes: BJ976_001344 (A0A4Y8X4S0)
  (2R)-3-phosphoglycerate + NAD(+) = 3-phosphooxypyruvate + NADH + H(+) [RHEA:12641]
  (R)-2-hydroxyglutarate + NAD(+) = 2-oxoglutarate + NADH + H(+) [RHEA:49612]
Step 2 of 3: phosphoserine transaminase (EC 2.6.1.52). Genes: BJ976_001766 (A0A4Y8X1M5)
  O-phospho-L-serine + 2-oxoglutarate = 3-phosphooxypyruvate + L-glutamate [RHEA:14329]
  4-(phosphooxy)-L-threonine + 2-oxoglutarate = (R)-3-hydroxy-2-oxo-4-phosphooxybutanoate + L-glutamate [RHEA:16573]
Step 3 of 3: phosphoserine phosphatase (EC 3.1.3.3). Genes: BJ976_001034 (A0A4Y8X3S5)
  O-phospho-L-serine + H2O = L-serine + phosphate [RHEA:21208]
  O-phospho-D-serine + H2O = D-serine + phosphate [RHEA:24873]
